L-tryptophan biosynthesis in Lysobacter enzymogenes

Class: Amino-acid biosynthesis. Proteins placed by automatic annotation (unreviewed entries).

Sub-pathway: L-tryptophan from chorismate
Step 1 of 5: anthranilate synthase (EC 4.1.3.27). Genes: trpE (GLE_4285, A0A0S2DM19)
  chorismate + L-glutamine = anthranilate + pyruvate + L-glutamate + H(+) [RHEA:21732]
Step 2 of 5: anthranilate phosphoribosyltransferase (EC 2.4.2.18). Genes: trpD (GLE_4272, A0A0S2DMM7)
  N-(5-phospho-beta-D-ribosyl)anthranilate + diphosphate = 5-phospho-alpha-D-ribose 1-diphosphate + anthranilate [RHEA:11768]
Step 3 of 5: phosphoribosylanthranilate isomerase (EC 5.3.1.24). Genes: trpF (GLE_2146, A0A0S2DGL8)
  N-(5-phospho-beta-D-ribosyl)anthranilate = 1-(2-carboxyphenylamino)-1-deoxy-D-ribulose 5-phosphate [RHEA:21540]
Step 4 of 5: indole-3-glycerol-phosphate synthase (EC 4.1.1.48). Genes: trpC (Q7WZ05), trpC (GLE_4270, A0A0S2DLN5)
  1-(2-carboxyphenylamino)-1-deoxy-D-ribulose 5-phosphate + H(+) = (1S,2R)-1-C-(indol-3-yl)glycerol 3-phosphate + CO2 + H2O [RHEA:23476]
Step 5 of 5: tryptophan synthase (EC 4.2.1.20). Genes: trpA (GLE_2148, A0A0S2DG55), trpB (GLE_2147, A0A0S2DG65)
  (1S,2R)-1-C-(indol-3-yl)glycerol 3-phosphate + L-serine = D-glyceraldehyde 3-phosphate + L-tryptophan + H2O [RHEA:10532]
